Pathway: beta-Lactam resistance - Thermobifida halotolerans
KEGG pathway thao01501
Organism: Thermobifida halotolerans (Prokaryotes > Bacteria > Actinomycetota > Thermobifida)
The steps and any description are KEGG's general ones. This genome's genes are matched to them by orthology.
Class: Human Diseases > Drug resistance: antimicrobial

Interactions and regulation (reference wiring, genes placed by orthology)
  Key: -> activation, -| inhibition, => induced expression, =| repressed expression, --- binding, -+- dissociation, ..> indirect effect, -/- lost interaction, ... state change.
  NI17_015240 [nagZ] -| NI17_018450 [blaI] (indirect effect)
  NI17_018450 [blaI] =| bla/NI17_000720 [penP]
  bla/NI17_000720 [penP] -| beta-Lactam antibiotics
  beta-Lactam antibiotics -| NI17_002935 [ftsI]
  beta-Lactam antibiotics -> NI17_018455 [blaR1]
  NI17_018455 [blaR1] -| NI17_018450 [blaI]
  NI17_019120 [bla2] -| beta-Lactam antibiotics

Genes
  NI17_015240: glycoside hydrolase family 3 C-terminal domain-containing protein [K01207; EC 3.2.1.52]
  NI17_018455: M56 family metallopeptidase [K02172]
  NI17_018450: BlaI/MecI/CopY family transcriptional regulator [K02171]
  NI17_000720: serine hydrolase [K17836; EC 3.5.2.6]
  bla (NI17_006045): class A beta-lactamase [K17836; EC 3.5.2.6]
  NI17_005820: TetR/AcrR family transcriptional regulator [K18129]
  NI17_002935: penicillin-binding protein 2 [K03587; EC 3.4.16.4]
  NI17_019120: MBL fold metallo-hydrolase [K17837; EC 3.5.2.6]

Modules complete in this genome
  beta-Lactam resistance, Bla system (M00627)
